Organism: Thellungiella parvula
Source: PlantRegMap
Method: promoter motif matches that lie in conserved elements or pass the FunTFBS conservation filter

Targets with a functional binding site (FunTFBS) (44):
Tp1g41060, Tp1g20070, Tp5g12700, Tp3g13440, Tp1g25410, Tp3g11200, Tp6g22740, Tp1g22630, Tp5g24520, Tp7g30620, Tp6g17470, Tp5g29170, Tp6g37640, Tp5g30490, Tp2g07890, Tp4g03110, Tp1g38750, Tp5g28930, Tp5g13410, Tp6g20350, Tp3g19710, Tp6g17480, Tp6g15620, Tp1g15980, Tp4g27700,
Tp6g35260, Tp1g34210, Tp3g05840, Tp5g23150, Tp5g10080, Tp6g21350, Tp1g38440, Tp2g16590, Tp3g19570, Tp5g00380, Tp4g08750, Tp4g21820, Tp5g24610, Tp3g11130, Tp1g02060, Tp1g17290, Tp1g29800, Tp1g02090, Tp7g28230

Targets with a motif in a conserved element (127):
Tp1g00460, Tp1g00670, Tp1g03690, Tp1g05350, Tp1g05360, Tp1g06340, Tp1g08030, Tp1g08040, Tp1g08160, Tp1g08320, Tp1g08330, Tp1g10130, Tp1g15370, Tp1g17630, Tp1g18300, Tp1g20250, Tp1g21020, Tp1g26580, Tp1g27620, Tp1g31990, Tp1g34440, Tp1g35620, Tp1g37370, Tp2g04680, Tp2g04800,
Tp2g05000, Tp2g08900, Tp2g09290, Tp2g10560, Tp2g13940, Tp2g15510, Tp2g15520, Tp2g16030, Tp2g17720, Tp2g17730, Tp2g20150, Tp2g20970, Tp2g22470, Tp2g22930, Tp2g23200, Tp2g24290, Tp2g25240, Tp2g26810, Tp2g28590, Tp2g30360, Tp3g00170, Tp3g00240, Tp3g00300, Tp3g00330, Tp3g01380,
Tp3g04470, Tp3g04570, Tp3g06430, Tp3g06440, Tp3g07200, Tp3g10210, Tp3g15390, Tp3g16040, Tp3g16480, Tp3g21060, Tp3g23430, Tp3g23440, Tp3g29120, Tp3g31130, Tp3g31170, Tp3g31820, Tp4g00150, Tp4g10970, Tp4g13220, Tp4g16340, Tp4g18050, Tp4g18530, Tp4g19940, Tp4g21480, Tp4g22430,
Tp4g22940, Tp4g28400, Tp4g29180, Tp5g02700, Tp5g02890, Tp5g04250, Tp5g04260, Tp5g04270, Tp5g04850, Tp5g05050, Tp5g05190, Tp5g06040, Tp5g07160, Tp5g08000, Tp5g08700, Tp5g08890, Tp5g10310, Tp5g13200, Tp5g13670, Tp5g14500, Tp5g22470, Tp5g22830, Tp5g29450, Tp5g29900, Tp5g36020,
Tp6g07700, Tp6g08650, Tp6g12300, Tp6g13560, Tp6g15210, Tp6g17520, Tp6g17530, Tp6g27350, Tp6g27950, Tp6g29970, Tp6g33040, Tp6g37600, Tp6g39460, Tp6g40150, Tp6g40770, Tp7g08760, Tp7g18350, Tp7g21470, Tp7g22900, Tp7g23920, Tp7g24080, Tp7g26220, Tp7g27350, Tp7g27360, Tp7g29810,
Tp7g35240, Tp7g37000

Regulon: Tp2g11200 targets
